A KEGG organism pathway
Organism: Aeromicrobium sp. A1-2 (Prokaryotes > Bacteria > Actinomycetota > Aeromicrobium)
Genes are placed on KEGG's reference pathway by orthology. The organism may not use every step.

Reaction sequence 1 (genes listed for only part of it):
1. GTP => 2,5-Diamino-6-(5-phospho-D-ribosylamino)pyrimidin-4(3H)-one. GTP + 4 H2O <=> Formate + 2,5-Diamino-6-(5-phospho-D-ribosylamino)pyrimidin-4(3H)-one + 2 Orthophosphate (R00425, EC 3.5.4.25). Catalysed by 3,4-dihydroxy 2-butanone 4-phosphate synthase / GTP cyclohydrolase II: C6I20_08940.
2. 2,5-Diamino-6-(5-phospho-D-ribosylamino)pyrimidin-4(3H)-one => 5-Amino-6-(5'-phosphoribosylamino)uracil. 2,5-Diamino-6-(5-phospho-D-ribosylamino)pyrimidin-4(3H)-one + H2O <=> 5-Amino-6-(5'-phosphoribosylamino)uracil + Ammonia (R03459, EC 3.5.4.26). Catalysed by diaminohydroxyphosphoribosylaminopyrimidine deaminase / 5-amino-6-(5-phosphoribosylamino)uracil reductase: ribD (C6I20_08950).
3. 5-Amino-6-(5'-phosphoribosylamino)uracil => 5-Amino-6-(5'-phospho-D-ribitylamino)uracil. 5-Amino-6-(5'-phospho-D-ribitylamino)uracil + NADP+ <=> 5-Amino-6-(5'-phosphoribosylamino)uracil + NADPH + H+ (R03458, EC 1.1.1.193). Catalysed by diaminohydroxyphosphoribosylaminopyrimidine deaminase / 5-amino-6-(5-phosphoribosylamino)uracil reductase: ribD.
4. 5-Amino-6-(5'-phospho-D-ribitylamino)uracil => 5-Amino-6-(1-D-ribitylamino)uracil. Reaction R07280. No gene is listed for this step.
5. New starting compound: D-Ribulose 5-phosphate => L-3,4-Dihydroxybutan-2-one 4-phosphate. D-Ribulose 5-phosphate <=> L-3,4-Dihydroxybutan-2-one 4-phosphate + Formate (R07281, EC 4.1.99.12). Catalysed by 3,4-dihydroxy 2-butanone 4-phosphate synthase / GTP cyclohydrolase II: C6I20_08940.
6. 5-Amino-6-(1-D-ribitylamino)uracil + L-3,4-Dihydroxybutan-2-one 4-phosphate => 6,7-Dimethyl-8-(D-ribityl)lumazine. 5-Amino-6-(1-D-ribitylamino)uracil + L-3,4-Dihydroxybutan-2-one 4-phosphate <=> 6,7-Dimethyl-8-(D-ribityl)lumazine + 2 H2O + Orthophosphate (R04457, EC 2.5.1.78). Catalysed by 6,7-dimethyl-8-ribityllumazine synthase: C6I20_08935.
7. 6,7-Dimethyl-8-(D-ribityl)lumazine => Riboflavin. 2 6,7-Dimethyl-8-(D-ribityl)lumazine <=> Riboflavin + 5-Amino-6-(1-D-ribitylamino)uracil (R00066, EC 2.5.1.9). Catalysed by riboflavin synthase: C6I20_08945.
8. Riboflavin => FMN. ATP + Riboflavin <=> ADP + FMN (R00549, EC 2.7.1.26). Catalysed by riboflavin kinase / FMN adenylyltransferase: C6I20_08470.
9. FMN => FAD. ATP + FMN <=> Diphosphate + FAD (R00161, EC 2.7.7.2). Catalysed by riboflavin kinase / FMN adenylyltransferase: C6I20_08470.

Further reactions:
FMN => Reduced FMN. Reduced FMN + NADP+ <=> FMN + NADPH + H+ (R05706, EC 1.5.1.38). Catalysed by FMN reductase: C6I20_14785.

The pathway described above: Riboflavin metabolism - Aeromicrobium sp. A1-2
KEGG pathway aeb00740
Class: Metabolism > Metabolism of cofactors and vitamins
